Organism: Brassica oleracea
Source: MapMan bin assignment (PLAZA 5.0)

Component (3):
BolC1t04568H, BolC5t33212H, BolC5t33504H

Component CDC5/MAC1 (4):
BolC1t01331H, BolC9t55093H, BolC5t29535H, BolC8t48947H

Component PRL1/MAC2 (2):
BolC1t04740H, BolC7t45277H

Component MAC3 (3):
BolC4t23145H, BolC4t27760H, BolC5t29049H

MapMan bin: RNA processing > pre-mRNA splicing > spliceosome-associated non-snRNP MOS4-associated complex (MAC) > core components
Identifier: 16.2.5.1
Parent bin: RNA processing > pre-mRNA splicing > spliceosome-associated non-snRNP MOS4-associated complex (MAC)
Child terms with annotated genes: RNA processing > pre-mRNA splicing > spliceosome-associated non-snRNP MOS4-associated complex (MAC) > core components > component MOS4 (3); RNA processing > pre-mRNA splicing > spliceosome-associated non-snRNP MOS4-associated complex (MAC) > core components > component CDC5/MAC1 (4); RNA processing > pre-mRNA splicing > spliceosome-associated non-snRNP MOS4-associated complex (MAC) > core components > component PRL1/MAC2 (2); RNA processing > pre-mRNA splicing > spliceosome-associated non-snRNP MOS4-associated complex (MAC) > core components > component MAC3 (3)
